Siroheme biosynthesis in Streptoalloteichus hindustanus

Class: Porphyrin-containing compound metabolism. Proteins placed by automatic annotation (unreviewed entries).

Sub-pathway: sirohydrochlorin from precorrin-2
Step 1 of 1: precorrin-2 dehydrogenase (EC 1.3.1.76). Genes: SAMN05444320_103354 (A0A1M5B2B7)
  precorrin-2 + NAD(+) = sirohydrochlorin + NADH + 2 H(+) [RHEA:15613]
